5-phospho-alpha-D-ribose 1-diphosphate biosynthesis in Thermococcus profundus

Class: Metabolic intermediate biosynthesis. Proteins placed by automatic annotation (unreviewed entries).

Sub-pathway: 5-phospho-alpha-D-ribose 1-diphosphate from D-ribose 5-phosphate (route I)
Step 1 of 1: ribose-phosphate diphosphokinase (EC 2.7.6.1). Genes: prs (A3L09_02210, A0A2Z2MC75)
  D-ribose 5-phosphate + ATP = 5-phospho-alpha-D-ribose 1-diphosphate + AMP + H(+) [RHEA:15609]
